Polypeptide chain elongation in Roseospira visakhapatnamensis

Class: Protein biosynthesis. Proteins placed by automatic annotation (unreviewed entries).

Other members. Genes: efp (GGD89_000013, A0A7W6W8I0)
